MapMan bin: Protein biosynthesis > translation elongation > eEF5 poly-P/G elongation factor activity > regulatory eEF5 hypusination > deoxyhypusine hydroxylase
Species: Punica granatum
Database: MapMan bin assignment (PLAZA 5.0)
Identifier: 17.5.3.2.2
Parent bin: Protein biosynthesis > translation elongation > eEF5 poly-P/G elongation factor activity > regulatory eEF5 hypusination

Genes assigned to this bin (1):
- PGR044G0761
